Secondary metabolism > phenolics > p-coumaroyl-CoA biosynthesis > phenylalanine ammonia lyase activity > phenylalanine ammonia lyase (PAL)
Secale cereale, MapMan bin assignment (PLAZA 5.0)

Identifier: 9.2.1.1.1
Parent bin: Secondary metabolism > phenolics > p-coumaroyl-CoA biosynthesis > phenylalanine ammonia lyase activity

Genes assigned to this bin (25):
GWHGASIY000384, GWHGASIY000385, GWHGASIY000386, GWHGASIY000387, GWHGASIY000388, GWHGASIY000389, GWHGASIY000390, GWHGASIY001238, GWHGASIY001239, GWHGASIY001263, GWHGASIY003706, GWHGASIY005182, GWHGASIY005183, GWHGASIY007658, GWHGASIY007665, GWHGASIY007851, GWHGASIY009885, GWHGASIY009886, GWHGASIY009887, GWHGASIY012770, GWHGASIY014467, GWHGASIY032219, GWHGASIY032221, GWHGASIY032222, GWHGASIY042948
